Teichoic acid biosynthesis - Elizabethkingia meningoseptica
KEGG pathway emg00552
Organism: Elizabethkingia meningoseptica (Prokaryotes > Bacteria > Bacteroidota > Elizabethkingia)
Projected from a reference pathway through KEGG orthologs, so not all of it need apply to this organism.
Class: Metabolism > Glycan biosynthesis and metabolism

## Reactions
di-trans,poly-cis-Undecaprenyl diphosphate => di-trans,poly-cis-Undecaprenyl phosphate. di-trans,poly-cis-Undecaprenyl diphosphate + H2O <=> di-trans,poly-cis-Undecaprenyl phosphate + Orthophosphate (R05627, EC 3.6.1.27). Catalysed by undecaprenyl-diphosphatase: BBD33_11840; undecaprenyl-diphosphatase: BBD33_12030.
UDP-N-acetyl-D-glucosamine + di-trans,poly-cis-Undecaprenyl phosphate => N-Acetyl-alpha-D-glucosaminyl-diphospho-ditrans,octacis-undecaprenol. UDP-N-acetyl-D-glucosamine + di-trans,poly-cis-Undecaprenyl phosphate <=> N-Acetyl-alpha-D-glucosaminyl-diphospho-ditrans,octacis-undecaprenol + UMP (R12859, EC 2.7.8.33). Catalysed by UDP-GlcNAc:undecaprenyl-phosphate/decaprenyl-phosphate GlcNAc-1-phosphate transferase: BBD33_06670.
